Complex: Predicted complex CCDC127-DTYMK-PHB2
Organism: Homo sapiens
Complex Portal accession: CPX-21940

Components:
1. DTYMK (Thymidylate kinase, UniProt P23919)
2. CCDC127 (Coiled-coil domain-containing protein 127, UniProt Q96BQ5)
3. PHB2 (Prohibitin-2, UniProt Q99623)

hu.MAP: huMAP3_09122.1
Evidence: machine learning method evidence used in automatic assertion (ECO:0008004)